Protoporphyrin-IX biosynthesis in Actinomadura soli

Class: Porphyrin-containing compound metabolism. Proteins placed by automatic annotation (unreviewed entries).

Sub-pathway: 5-aminolevulinate from L-glutamyl-tRNA(Glu)
Step 1 of 2: glutamyl-tRNA reductase (EC 1.2.1.70). Genes: hemA (ETD83_05410, A0A5C4JKF1)
  (S)-4-amino-5-oxopentanoate + tRNA(Glu) + NADP(+) = L-glutamyl-tRNA(Glu) + NADPH + H(+) [RHEA:12344]
Step 2 of 2: glutamate-1-semialdehyde 2,1-aminomutase (EC 5.4.3.8). Genes: hemL (ETD83_05380, A0A5C4JHG7)
  (S)-4-amino-5-oxopentanoate = 5-aminolevulinate [RHEA:14265]

Sub-pathway: coproporphyrinogen-III from 5-aminolevulinate
Step 1 of 4: porphobilinogen synthase (EC 4.2.1.24). Genes: hemB (ETD83_05395, A0A5C4JHG5)
  2 5-aminolevulinate = porphobilinogen + 2 H2O + H(+) [RHEA:24064]
Step 4 of 4: uroporphyrinogen decarboxylase (EC 4.1.1.37). Genes: hemE (ETD83_41355, A0A5C4IYX0)
  uroporphyrinogen III + 4 H(+) = coproporphyrinogen III + 4 CO2 [RHEA:19865]
